LOC105161689 targets
Sesamum indicum, PlantRegMap

Product: basic leucine zipper 43
Method: promoter scan with the factor's binding motif, no further support

Genes with the motif in their promoter (541):
LOC105155231, LOC105155239, LOC105155247, LOC105155376, LOC105155523, LOC105155609, LOC105155660, LOC105155663, LOC105155671, LOC105155697, LOC105155967, LOC105155976, LOC105155978, LOC105156175, LOC105156273, LOC105156292, LOC105156316, LOC105156327, LOC105156328, LOC105156342, LOC105156400, LOC105156463, LOC105156473, LOC105156574, LOC105156633,
LOC105156646, LOC105156729, LOC105156738, LOC105156796, LOC105156835, LOC105156909, LOC105156989, LOC105156998, LOC105157032, LOC105157076, LOC105157099, LOC105157101, LOC105157123, LOC105157164, LOC105157205, LOC105157255, LOC105157264, LOC105157342, LOC105157592, LOC105157602, LOC105157627, LOC105157628, LOC105157698, LOC105157730, LOC105157839,
LOC105157986, LOC105158028, LOC105158041, LOC105158071, LOC105158074, LOC105158162, LOC105158318, LOC105158382, LOC105158411, LOC105158412, LOC105158434, LOC105158506, LOC105158536, LOC105158547, LOC105158692, LOC105158709, LOC105158748, LOC105158749, LOC105158803, LOC105158825, LOC105158880, LOC105159012, LOC105159040, LOC105159136, LOC105159138,
LOC105159190, LOC105159209, LOC105159241, LOC105159242, LOC105159273, LOC105159296, LOC105159356, LOC105159366, LOC105159371, LOC105159432, LOC105159435, LOC105159494, LOC105159497, LOC105159579, LOC105159593, LOC105159621, LOC105159693, LOC105159893, LOC105160050, LOC105160175, LOC105160176, LOC105160290, LOC105160304, LOC105160314, LOC105160346,
LOC105160355, LOC105160403, LOC105160404, LOC105160424, LOC105160474, LOC105160562, LOC105160609, LOC105160621, LOC105160657, LOC105160663, LOC105160673, LOC105160771, LOC105160839, LOC105160891, LOC105161065, LOC105161088, LOC105161093, LOC105161271, LOC105161279, LOC105161327, LOC105161433, LOC105161438, LOC105161444, LOC105161449, LOC105161480,
LOC105161497, LOC105161517, LOC105161563, LOC105161666, LOC105161673, LOC105161790, LOC105161860, LOC105161883, LOC105161928, LOC105161940, LOC105161958, LOC105161971, LOC105162026, LOC105162049, LOC105162053, LOC105162095, LOC105162200, LOC105162224, LOC105162336, LOC105162344, LOC105162431, LOC105162615, LOC105162673, LOC105162757, LOC105162794,
LOC105162836, LOC105162855, LOC105162878, LOC105162907, LOC105162974, LOC105162983, LOC105163206, LOC105163371, LOC105163445, LOC105163519, LOC105163527, LOC105163587, LOC105163649, LOC105163663, LOC105163802, LOC105163895, LOC105163899, LOC105163931, LOC105164001, LOC105164064, LOC105164163, LOC105164247, LOC105164370, LOC105164433, LOC105164443,
LOC105164453, LOC105164476, LOC105164502, LOC105164512, LOC105164531, LOC105164536, LOC105164594, LOC105164606, LOC105164617, LOC105164705, LOC105164712, LOC105164759, LOC105164956, LOC105164999, LOC105165021, LOC105165036, LOC105165115, LOC105165191, LOC105165226, LOC105165245, LOC105165265, LOC105165308, LOC105165314, LOC105165320, LOC105165347,
LOC105165368, LOC105165371, LOC105165398, LOC105165416, LOC105165423, LOC105165487, LOC105165528, LOC105165554, LOC105165704, LOC105165719, LOC105165720, LOC105165723, LOC105165724, LOC105165780, LOC105165918, LOC105165942, LOC105165955, LOC105165987, LOC105166018, LOC105166079, LOC105166323, LOC105166395, LOC105166403, LOC105166413, LOC105166485,
LOC105166506, LOC105166509, LOC105166538, LOC105166582, LOC105166603, LOC105166729, LOC105166758, LOC105166887, LOC105166962, LOC105166970, LOC105166992, LOC105166993, LOC105167003, LOC105167008, LOC105167011, LOC105167077, LOC105167103, LOC105167140, LOC105167165, LOC105167225, LOC105167234, LOC105167296, LOC105167384, LOC105167416, LOC105167491,
LOC105167506, LOC105167562, LOC105167614, LOC105167652, LOC105167667, LOC105167711, LOC105167794, LOC105167811, LOC105167816, LOC105167831, LOC105167857, LOC105167876, LOC105167886, LOC105168010, LOC105168054, LOC105168085, LOC105168099, LOC105168108, LOC105168194, LOC105168316, LOC105168397, LOC105168515, LOC105168662, LOC105168695, LOC105168716,
LOC105168728, LOC105168787, LOC105168821, LOC105169000, LOC105169055, LOC105169070, LOC105169122, LOC105169128, LOC105169161, LOC105169206, LOC105169234, LOC105169243, LOC105169249, LOC105169263, LOC105169308, LOC105169314, LOC105169338, LOC105169401, LOC105169423, LOC105169456, LOC105169598, LOC105169627, LOC105169700, LOC105169702, LOC105169753,
LOC105169764, LOC105169814, LOC105169817, LOC105169895, LOC105169896, LOC105169902, LOC105169921, LOC105170032, LOC105170087, LOC105170296, LOC105170316, LOC105170420, LOC105170449, LOC105170468, LOC105170477, LOC105170594, LOC105170595, LOC105170668, LOC105170684, LOC105170685, LOC105170693, LOC105170758, LOC105170792, LOC105170794, LOC105170803,
LOC105170829, LOC105170834, LOC105170876, LOC105170918, LOC105170994, LOC105171066, LOC105171072, LOC105171077, LOC105171092, LOC105171094, LOC105171100, LOC105171199, LOC105171261, LOC105171280, LOC105171297, LOC105171298, LOC105171439, LOC105171454, LOC105171501, LOC105171506, LOC105171546, LOC105171630, LOC105171654, LOC105171655, LOC105171768,
LOC105171786, LOC105171850, LOC105171946, LOC105172071, LOC105172154, LOC105172192, LOC105172193, LOC105172375, LOC105172424, LOC105172425, LOC105172440, LOC105172458, LOC105172481, LOC105172555, LOC105172560, LOC105172604, LOC105172621, LOC105172628, LOC105172642, LOC105172687, LOC105172765, LOC105172771, LOC105172926, LOC105172929, LOC105172971,
LOC105172999, LOC105173052, LOC105173054, LOC105173161, LOC105173190, LOC105173239, LOC105173271, LOC105173303, LOC105173490, LOC105173597, LOC105173620, LOC105173717, LOC105173734, LOC105173749, LOC105173750, LOC105173786, LOC105173835, LOC105174024, LOC105174053, LOC105174082, LOC105174095, LOC105174100, LOC105174106, LOC105174139, LOC105174263,
LOC105174358, LOC105174456, LOC105174639, LOC105174655, LOC105174681, LOC105174747, LOC105174765, LOC105174795, LOC105174824, LOC105174839, LOC105174882, LOC105174966, LOC105174977, LOC105174978, LOC105175013, LOC105175014, LOC105175021, LOC105175054, LOC105175059, LOC105175083, LOC105175200, LOC105175329, LOC105175346, LOC105175363, LOC105175412,
LOC105175434, LOC105175458, LOC105175473, LOC105175511, LOC105175582, LOC105175637, LOC105175640, LOC105175716, LOC105175725, LOC105175726, LOC105175734, LOC105175848, LOC105175912, LOC105175986, LOC105176012, LOC105176109, LOC105176230, LOC105176246, LOC105176342, LOC105176392, LOC105176410, LOC105176414, LOC105176443, LOC105176468, LOC105176493,
LOC105176519, LOC105176522, LOC105176552, LOC105176595, LOC105176620, LOC105176685, LOC105176692, LOC105176704, LOC105176969, LOC105176970, LOC105177040, LOC105177054, LOC105177071, LOC105177129, LOC105177133, LOC105177139, LOC105177186, LOC105177215, LOC105177368, LOC105177373, LOC105177381, LOC105177505, LOC105177604, LOC105177690, LOC105177738,
LOC105177803, LOC105177841, LOC105177867, LOC105177952, LOC105177981, LOC105178036, LOC105178047, LOC105178065, LOC105178109, LOC105178158, LOC105178182, LOC105178184, LOC105178197, LOC105178254, LOC105178277, LOC105178312, LOC105178323, LOC105178432, LOC105178446, LOC105178492, LOC105178493, LOC105178652, LOC105178764, LOC105178765, LOC105178802,
LOC105178857, LOC105178917, LOC105178919, LOC105179056, LOC105179078, LOC105179082, LOC105179090, LOC105179091, LOC105179198, LOC105179276, LOC105179307, LOC105179356, LOC105179382, LOC105179415, LOC105179438, LOC105179508, LOC105179568, LOC105179569, LOC105179609, LOC105179617, LOC105179637, LOC105179640, LOC105179696, LOC105179775, LOC105179807,
LOC105179896, LOC105179980, LOC105180082, LOC105180097, LOC105180225, LOC105180248, TRNAA-UGC, TRNAF-GAA, TRNAG-GCC, TRNAL-CAA, TRNAP-AGG, TRNAP-CGG, TRNAR-UCU, TRNAT-AGU, TRNAV-AAC, TRNAW-CCA
